IMP biosynthesis via de novo pathway in Thermomonas carbonis

Class: Purine metabolism. Proteins placed by automatic annotation (unreviewed entries).

Sub-pathway: IMP from 5-formamido-1-(5-phospho-D-ribosyl)imidazole-4-carboxamide
Step 1 of 1: IMP cyclohydrolase (EC 3.5.4.10); phosphoribosylaminoimidazolecarboxamide formyltransferase (EC 2.1.2.3). Genes: purH (H9L16_02895, A0A7G9SUH7)
  IMP + H2O = 5-formamido-1-(5-phospho-D-ribosyl)imidazole-4-carboxamide [RHEA:18445]
  (6R)-10-formyltetrahydrofolate + 5-amino-1-(5-phospho-beta-D-ribosyl)imidazole-4-carboxamide = 5-formamido-1-(5-phospho-D-ribosyl)imidazole-4-carboxamide + (6S)-5,6,7,8-tetrahydrofolate [RHEA:22192]

Sub-pathway: N(1)-(5-phospho-D-ribosyl)glycinamide from 5-phospho-alpha-D-ribose 1-diphosphate
Step 1 of 2: amidophosphoribosyltransferase (EC 2.4.2.14). Genes: purF (H9L16_09415, A0A7G9SM70)
  5-phospho-beta-D-ribosylamine + L-glutamate + diphosphate = 5-phospho-alpha-D-ribose 1-diphosphate + L-glutamine + H2O [RHEA:14905]
Step 2 of 2: phosphoribosylamine--glycine ligase (EC 6.3.4.13). Genes: purD (H9L16_02900, A0A7G9SRW3)
  5-phospho-beta-D-ribosylamine + glycine + ATP = N(1)-(5-phospho-beta-D-ribosyl)glycinamide + ADP + phosphate + H(+) [RHEA:17453]

Sub-pathway: N(2)-formyl-N(1)-(5-phospho-D-ribosyl)glycinamide from N(1)-(5-phospho-D-ribosyl)glycinamide (10-formyl THF route)
Step 1 of 1: phosphoribosylglycinamide formyltransferase 1 (EC 2.1.2.2). Genes: purN (H9L16_01410, A0A7G9SR53)
  N(1)-(5-phospho-beta-D-ribosyl)glycinamide + (6R)-10-formyltetrahydrofolate = N(2)-formyl-N(1)-(5-phospho-beta-D-ribosyl)glycinamide + (6S)-5,6,7,8-tetrahydrofolate + H(+) [RHEA:15053]

Sub-pathway: N(2)-formyl-N(1)-(5-phospho-D-ribosyl)glycinamide from N(1)-(5-phospho-D-ribosyl)glycinamide (formate route)
Step 1 of 1: phosphoribosylglycinamide formyltransferase 2 (EC 6.3.1.21). Genes: purT (H9L16_00995, A0A7G9SQY1)
  N(1)-(5-phospho-beta-D-ribosyl)glycinamide + formate + ATP = N(2)-formyl-N(1)-(5-phospho-beta-D-ribosyl)glycinamide + ADP + phosphate + H(+) [RHEA:24829]

Sub-pathway: 5-amino-1-(5-phospho-D-ribosyl)imidazole from N(2)-formyl-N(1)-(5-phospho-D-ribosyl)glycinamide
Step 1 of 2: phosphoribosylformylglycinamidine synthase (EC 6.3.5.3). Genes: purL (H9L16_07800, A0A7G9SUA5)
  N(2)-formyl-N(1)-(5-phospho-beta-D-ribosyl)glycinamide + L-glutamine + ATP + H2O = 2-formamido-N(1)-(5-O-phospho-beta-D-ribosyl)acetamidine + L-glutamate + ADP + phosphate + H(+) [RHEA:17129]
Step 2 of 2: phosphoribosylformylglycinamidine cyclo-ligase (EC 6.3.3.1). Genes: purM (H9L16_01400, A0A7G9SR51)
  2-formamido-N(1)-(5-O-phospho-beta-D-ribosyl)acetamidine + ATP = 5-amino-1-(5-phospho-beta-D-ribosyl)imidazole + ADP + phosphate + H(+) [RHEA:23032]

Sub-pathway: 5-amino-1-(5-phospho-D-ribosyl)imidazole-4-carboxylate from 5-amino-1-(5-phospho-D-ribosyl)imidazole (N5-CAIR route)
Step 1 of 2: 5-(carboxyamino)imidazole ribonucleotide synthase (EC 6.3.4.18). Genes: purK (H9L16_00595, A0A7G9SQR0)
  5-amino-1-(5-phospho-beta-D-ribosyl)imidazole + hydrogencarbonate + ATP = 5-carboxyamino-1-(5-phospho-D-ribosyl)imidazole + ADP + phosphate + 2 H(+) [RHEA:19317]
Step 2 of 2: 5-(carboxyamino)imidazole ribonucleotide mutase (EC 5.4.99.18). Genes: purE (H9L16_00600, A0A7G9SQR1)
  5-carboxyamino-1-(5-phospho-D-ribosyl)imidazole + H(+) = 5-amino-1-(5-phospho-D-ribosyl)imidazole-4-carboxylate [RHEA:13193]

Sub-pathway: 5-amino-1-(5-phospho-D-ribosyl)imidazole-4-carboxamide from 5-amino-1-(5-phospho-D-ribosyl)imidazole-4-carboxylate
Step 1 of 2: phosphoribosylaminoimidazolesuccinocarboxamide synthase (EC 6.3.2.6). Genes: purC (H9L16_07350, A0A7G9SU32)
  5-amino-1-(5-phospho-D-ribosyl)imidazole-4-carboxylate + L-aspartate + ATP = (2S)-2-[5-amino-1-(5-phospho-beta-D-ribosyl)imidazole-4-carboxamido]succinate + ADP + phosphate + 2 H(+) [RHEA:22628]
Step 2 of 2: adenylosuccinate lyase (EC 4.3.2.2). Genes: purB (H9L16_12595, A0A7G9SNS7)
  N(6)-(1,2-dicarboxyethyl)-AMP = fumarate + AMP [RHEA:16853]
  (2S)-2-[5-amino-1-(5-phospho-beta-D-ribosyl)imidazole-4-carboxamido]succinate = 5-amino-1-(5-phospho-beta-D-ribosyl)imidazole-4-carboxamide + fumarate [RHEA:23920]

Sub-pathway: formate from 10-formyl-5,6,7,8-tetrahydrofolate
Step 1 of 1: formyltetrahydrofolate deformylase (EC 3.5.1.10). Genes: purU (H9L16_13715, A0A7G9SPC5)
  (6R)-10-formyltetrahydrofolate + H2O = (6S)-5,6,7,8-tetrahydrofolate + formate + H(+) [RHEA:19833]
